Clusters of the STRING functional association network
Organism: Actinomyces gaoshouyii

Protein serine kinase activity, and Regulation of phosphorylation: B6G06_00765 (Protein kinase domain-containing protein); B6G06_03970 (Protein kinase domain-containing protein); B6G06_04565 (FHA domain-containing protein); B6G06_05160 (Serine/threonine protein kinase); B6G06_08605 (Protein phosphatase)
Mixed, incl. Amino sugar metabolic process, and tRNA threonylcarbamoyladenosine modification: B6G06_01150 (UDP-N-acetylglucosamine pyrophosphorylase); nanE (Putative N-acetylmannosamine-6-phosphate 2-epimerase); nagB (Glucosamine-6-phosphate deaminase); B6G06_06660 (N-acetylglucosamine-6-phosphate deacetylase); tsaD (tRNA N6-adenosine threonylcarbamoyltransferase); B6G06_07005 (Alanine acetyltransferase); B6G06_07010 (tRNA (Adenosine(37)-N6)-threonylcarbamoyltransferase complex dimerizat); B6G06_07015 (Uncharacterized protein); B6G06_07020 (tRNA (Adenosine(37)-N6)-threonylcarbamoyltransferase complex ATPase su); nnrD (ADP-dependent (S)-NAD(P)H-hydrate dehydratase); glmS (Glutamine--fructose-6-phosphate aminotransferase [isomerizing]); glmM (Phosphoglucosamine mutase)
tRNA threonylcarbamoyladenosine modification, and Acetyltransferase (GNAT) domain: tsaD (tRNA N6-adenosine threonylcarbamoyltransferase); B6G06_07005 (Alanine acetyltransferase); B6G06_07010 (tRNA (Adenosine(37)-N6)-threonylcarbamoyltransferase complex dimerizat); B6G06_07015 (Uncharacterized protein); B6G06_07020 (tRNA (Adenosine(37)-N6)-threonylcarbamoyltransferase complex ATPase su)
Amino sugar metabolic process, and Glutamine amidotransferase domain: B6G06_01150 (UDP-N-acetylglucosamine pyrophosphorylase); nanE (Putative N-acetylmannosamine-6-phosphate 2-epimerase); nagB (Glucosamine-6-phosphate deaminase); B6G06_06660 (N-acetylglucosamine-6-phosphate deacetylase); glmS (Glutamine--fructose-6-phosphate aminotransferase [isomerizing]); glmM (Phosphoglucosamine mutase)
Glycolysis / Gluconeogenesis, and Pentose phosphate pathway: B6G06_00175 (Phosphoglucomutase, alpha-D-glucose phosphate-specific); rbsK (Ribokinase); prs (Ribose-phosphate pyrophosphokinase); eno (Enolase); B6G06_01690 (Transketolase); B6G06_01695 (Ribose-5-phosphate isomerase); B6G06_02160 (6-phosphofructokinase); B6G06_02240 (Ribose-5-phosphate isomerase); B6G06_02245 (Glycerate kinase); B6G06_02265 (UPF0029 domain-containing protein); B6G06_02810 (Glucokinase); B6G06_03765 (Uncharacterized protein); B6G06_03910 (Histidine phosphatase family protein); B6G06_04385 (Ribulose-phosphate 3-epimerase); B6G06_04570 (6-phosphogluconate dehydrogenase, decarboxylating); zwf (Glucose-6-phosphate 1-dehydrogenase); B6G06_04580 (Uncharacterized protein); pgl (6-phosphogluconolactonase); B6G06_04590 (Aldo/keto reductase); B6G06_04595 (Deoxyribonuclease); B6G06_04600 (RNA-binding protein); pgi (Glucose-6-phosphate isomerase); tpiA (Triosephosphate isomerase); pgk (Phosphoglycerate kinase); B6G06_04710 (Glyceraldehyde-3-phosphate dehydrogenase); B6G06_04785 (Pyridoxal 5'-phosphate synthase glutaminase subunit PdxT); pdxS (Pyridoxal 5'-phosphate synthase subunit PdxS); B6G06_04795 (GntR family transcriptional regulator); B6G06_04875 (Pyruvate kinase); B6G06_05005 (Putative glucose-6-phosphate 1-epimerase); pfp (Pyrophosphate--fructose 6-phosphate 1-phosphotransferase); B6G06_06860 (Transaldolase); B6G06_07075 (Uncharacterized protein); B6G06_08115 (Pyruvate, phosphate dikinase); pckG (Phosphoenolpyruvate carboxykinase [GTP]); B6G06_08460 (Fructose-bisphosphate aldolase); gpmA (2,3-bisphosphoglycerate-dependent phosphoglycerate mutase); B6G06_09755 (Bifunctional hydroxymethylpyrimidine kinase/phosphomethylpyrimidine ki); B6G06_09815 (Glucokinase)
Glycolysis / Gluconeogenesis, and Pentose-phosphate shunt: B6G06_00175 (Phosphoglucomutase, alpha-D-glucose phosphate-specific); eno (Enolase); B6G06_01690 (Transketolase); B6G06_02160 (6-phosphofructokinase); B6G06_02245 (Glycerate kinase); B6G06_02265 (UPF0029 domain-containing protein); B6G06_02810 (Glucokinase); B6G06_03765 (Uncharacterized protein); B6G06_03910 (Histidine phosphatase family protein); B6G06_04570 (6-phosphogluconate dehydrogenase, decarboxylating); zwf (Glucose-6-phosphate 1-dehydrogenase); B6G06_04580 (Uncharacterized protein); pgl (6-phosphogluconolactonase); B6G06_04590 (Aldo/keto reductase); B6G06_04595 (Deoxyribonuclease); B6G06_04600 (RNA-binding protein); pgi (Glucose-6-phosphate isomerase); tpiA (Triosephosphate isomerase); pgk (Phosphoglycerate kinase); B6G06_04710 (Glyceraldehyde-3-phosphate dehydrogenase); B6G06_04875 (Pyruvate kinase); B6G06_05005 (Putative glucose-6-phosphate 1-epimerase); pfp (Pyrophosphate--fructose 6-phosphate 1-phosphotransferase); B6G06_06860 (Transaldolase); B6G06_07075 (Uncharacterized protein); B6G06_08115 (Pyruvate, phosphate dikinase); pckG (Phosphoenolpyruvate carboxykinase [GTP]); B6G06_08460 (Fructose-bisphosphate aldolase); gpmA (2,3-bisphosphoglycerate-dependent phosphoglycerate mutase); B6G06_09815 (Glucokinase)
Glycolysis / Gluconeogenesis: B6G06_00175 (Phosphoglucomutase, alpha-D-glucose phosphate-specific); eno (Enolase); B6G06_01690 (Transketolase); B6G06_02160 (6-phosphofructokinase); B6G06_02245 (Glycerate kinase); B6G06_02810 (Glucokinase); B6G06_03765 (Uncharacterized protein); B6G06_03910 (Histidine phosphatase family protein); pgi (Glucose-6-phosphate isomerase); tpiA (Triosephosphate isomerase); pgk (Phosphoglycerate kinase); B6G06_04710 (Glyceraldehyde-3-phosphate dehydrogenase); B6G06_04875 (Pyruvate kinase); B6G06_05005 (Putative glucose-6-phosphate 1-epimerase); pfp (Pyrophosphate--fructose 6-phosphate 1-phosphotransferase); B6G06_06860 (Transaldolase); B6G06_07075 (Uncharacterized protein); B6G06_08115 (Pyruvate, phosphate dikinase); pckG (Phosphoenolpyruvate carboxykinase [GTP]); B6G06_08460 (Fructose-bisphosphate aldolase); gpmA (2,3-bisphosphoglycerate-dependent phosphoglycerate mutase); B6G06_09815 (Glucokinase)
Glycolysis / Gluconeogenesis: B6G06_00175 (Phosphoglucomutase, alpha-D-glucose phosphate-specific); eno (Enolase); B6G06_01690 (Transketolase); B6G06_02160 (6-phosphofructokinase); B6G06_02810 (Glucokinase); pgi (Glucose-6-phosphate isomerase); tpiA (Triosephosphate isomerase); pgk (Phosphoglycerate kinase); B6G06_04710 (Glyceraldehyde-3-phosphate dehydrogenase); B6G06_04875 (Pyruvate kinase); B6G06_05005 (Putative glucose-6-phosphate 1-epimerase); pfp (Pyrophosphate--fructose 6-phosphate 1-phosphotransferase); B6G06_06860 (Transaldolase); B6G06_07075 (Uncharacterized protein); B6G06_08460 (Fructose-bisphosphate aldolase); B6G06_09815 (Glucokinase)
Glycolysis, and Pentose-phosphate shunt: eno (Enolase); B6G06_01690 (Transketolase); B6G06_02160 (6-phosphofructokinase); tpiA (Triosephosphate isomerase); pgk (Phosphoglycerate kinase); B6G06_04710 (Glyceraldehyde-3-phosphate dehydrogenase); B6G06_04875 (Pyruvate kinase); pfp (Pyrophosphate--fructose 6-phosphate 1-phosphotransferase); B6G06_06860 (Transaldolase); B6G06_08460 (Fructose-bisphosphate aldolase)
Glycolysis: eno (Enolase); tpiA (Triosephosphate isomerase); pgk (Phosphoglycerate kinase); B6G06_04710 (Glyceraldehyde-3-phosphate dehydrogenase); B6G06_04875 (Pyruvate kinase)
rRNA-binding: rpsE (30S ribosomal protein S5); rpsH (30S ribosomal protein S8); rpsN-2 (30S ribosomal protein S14 type Z); rpsQ (30S ribosomal protein S17); rpsF (30S ribosomal protein S6)
Phosphofructokinase, and Pentose-phosphate shunt: B6G06_01690 (Transketolase); B6G06_02160 (6-phosphofructokinase); pfp (Pyrophosphate--fructose 6-phosphate 1-phosphotransferase); B6G06_06860 (Transaldolase); B6G06_08460 (Fructose-bisphosphate aldolase)
ROK family, and Phosphoglucomutase/phosphomannomutase, C-terminal domain: B6G06_00175 (Phosphoglucomutase, alpha-D-glucose phosphate-specific); B6G06_02810 (Glucokinase); pgi (Glucose-6-phosphate isomerase); B6G06_07075 (Uncharacterized protein); B6G06_09815 (Glucokinase)
Pentose-phosphate shunt, and Aldo/keto reductase family: B6G06_04570 (6-phosphogluconate dehydrogenase, decarboxylating); zwf (Glucose-6-phosphate 1-dehydrogenase); B6G06_04580 (Uncharacterized protein); pgl (6-phosphogluconolactonase); B6G06_04590 (Aldo/keto reductase)
Ribose/Galactose Isomerase, and Cobalt: rbsK (Ribokinase); prs (Ribose-phosphate pyrophosphokinase); B6G06_01695 (Ribose-5-phosphate isomerase); B6G06_02240 (Ribose-5-phosphate isomerase); B6G06_04385 (Ribulose-phosphate 3-epimerase)
Phosphotransferase system (PTS), and DeoR C terminal sensor domain: B6G06_00690 (Uncharacterized protein); B6G06_00695 (PTS mannose transporter subunit IID); B6G06_00700 (PTS fructose transporter subunit IIB); B6G06_00705 (PTS mannose/fructose/sorbose transporter subunit IIC); B6G06_00710 (PTS mannose transporter subunit IID); B6G06_01315 (Carbohydrate kinase); B6G06_01625 (Mannitol dehydrogenase); B6G06_01635 (DeoR family transcriptional regulator); B6G06_02190 (Phosphoenolpyruvate-protein phosphotransferase); B6G06_02205 (PTS glucose transporter subunit IIA); B6G06_02210 (PTS sugar transporter); B6G06_03385 (Alkaline phosphatase); B6G06_04500 (PTS sugar transporter); B6G06_04505 (PTS ascorbate transporter subunit IIC); B6G06_04540 (PTS beta-glucoside transporter subunit EIIBCA); B6G06_04735 (Sugar transporter); B6G06_04745 (PTS beta-glucoside transporter subunit EIIBCA); B6G06_05220 (PTS beta-glucoside transporter subunit EIIBCA); B6G06_06495 (Phosphomannomutase); B6G06_06935 (HPr family phosphocarrier protein); B6G06_07600 (Mannose-6-phosphate isomerase); B6G06_08355 (PTS lactose transporter subunit IIC); B6G06_08360 (1-phosphofructokinase); B6G06_08365 (D-beta-D-heptose 1-phosphate adenosyltransferase)
Sugar transport, and DeoR C terminal sensor domain: B6G06_01635 (DeoR family transcriptional regulator); B6G06_02190 (Phosphoenolpyruvate-protein phosphotransferase); B6G06_02205 (PTS glucose transporter subunit IIA); B6G06_02210 (PTS sugar transporter); B6G06_03385 (Alkaline phosphatase); B6G06_04500 (PTS sugar transporter); B6G06_04505 (PTS ascorbate transporter subunit IIC); B6G06_04540 (PTS beta-glucoside transporter subunit EIIBCA); B6G06_04735 (Sugar transporter); B6G06_04745 (PTS beta-glucoside transporter subunit EIIBCA); B6G06_05220 (PTS beta-glucoside transporter subunit EIIBCA); B6G06_06935 (HPr family phosphocarrier protein); B6G06_08355 (PTS lactose transporter subunit IIC); B6G06_08360 (1-phosphofructokinase); B6G06_08365 (D-beta-D-heptose 1-phosphate adenosyltransferase)
Phosphotransferase system: B6G06_02190 (Phosphoenolpyruvate-protein phosphotransferase); B6G06_04540 (PTS beta-glucoside transporter subunit EIIBCA); B6G06_04735 (Sugar transporter); B6G06_04745 (PTS beta-glucoside transporter subunit EIIBCA); B6G06_05220 (PTS beta-glucoside transporter subunit EIIBCA); B6G06_06935 (HPr family phosphocarrier protein)
DeoR C terminal sensor domain, and PTS system, Lactose/Cellobiose specific IIB subunit: B6G06_01635 (DeoR family transcriptional regulator); B6G06_03385 (Alkaline phosphatase); B6G06_08355 (PTS lactose transporter subunit IIC); B6G06_08360 (1-phosphofructokinase); B6G06_08365 (D-beta-D-heptose 1-phosphate adenosyltransferase)
Fructose and mannose metabolism: B6G06_00695 (PTS mannose transporter subunit IID); B6G06_00700 (PTS fructose transporter subunit IIB); B6G06_00705 (PTS mannose/fructose/sorbose transporter subunit IIC); B6G06_00710 (PTS mannose transporter subunit IID); B6G06_06495 (Phosphomannomutase); B6G06_07600 (Mannose-6-phosphate isomerase)
Ribosome: rpmA (50S ribosomal protein L27); rpsO (30S ribosomal protein S15); rpsP (30S ribosomal protein S16); rpsI (30S ribosomal protein S9); rplQ (50S ribosomal protein L17); rplE (50S ribosomal protein L5)
Mixed, incl. Pyruvate metabolism, and Citrate cycle (TCA cycle): ilvD (Dihydroxy-acid dehydratase); B6G06_01490 (Citrate synthase); B6G06_01620 (Alpha-hydroxy-acid oxidizing enzyme); B6G06_01945 (Isocitrate dehydrogenase); B6G06_01980 (2-oxoglutarate dehydrogenase E1 component); sucC (Succinate--CoA ligase [ADP-forming] subunit beta); sucD (Succinate--CoA ligase [ADP-forming] subunit alpha); B6G06_02405 (Long-chain fatty acid--CoA ligase); B6G06_02410 (Long-chain fatty acid--CoA ligase); proC (Pyrroline-5-carboxylate reductase); B6G06_02425 (Oxidoreductase); B6G06_02545 (NAD-dependent malic enzyme); B6G06_02600 (Acetolactate synthase); B6G06_02605 (Acetolactate synthase small subunit); ilvC (Ketol-acid reductoisomerase (NADP(+))); leuB (3-isopropylmalate dehydrogenase); B6G06_02625 (Branched chain amino acid aminotransferase); B6G06_02705 (Citramalate synthase); ldh (L-lactate dehydrogenase); leuC (3-isopropylmalate dehydratase large subunit); leuD (3-isopropylmalate dehydratase small subunit); proB (Glutamate 5-kinase); proA (Gamma-glutamyl phosphate reductase); B6G06_03820 (Beta-ketoacyl-[acyl-carrier-protein] synthase II); B6G06_03825 (Acyl carrier protein); B6G06_03840 (Pyruvate dehydrogenase E1 component); B6G06_03975 (Dihydrolipoamide acetyltransferase component of pyruvate dehydrogenase); B6G06_03980 (Dihydrolipoyl dehydrogenase); B6G06_04005 (Formate acetyltransferase); B6G06_04010 (Autonomous glycyl radical cofactor GrcA); B6G06_04015 (Pyruvate formate-lyase-activating enzyme); B6G06_04400 (Carboxylate--amine ligase); B6G06_04405 (Methylmalonyl-CoA carboxyltransferase); B6G06_04410 (Type I polyketide synthase); B6G06_04415 (Sodium/proline symporter); B6G06_04420 (4-phosphopantetheinyl transferase); B6G06_05055 (Aconitate hydratase); B6G06_05275 (Enoyl-[acyl-carrier-protein] reductase [NADH]); leuA (2-isopropylmalate synthase); B6G06_05330 (1-pyrroline-5-carboxylate dehydrogenase); B6G06_05740 (Long-chain fatty acid--CoA ligase); B6G06_05755 (NADPH oxidoreductase); B6G06_05895 (Na+/galactose cotransporter); fumC (Fumarate hydratase class II); mdh (Malate dehydrogenase); B6G06_06550 (Acylphosphatase); B6G06_06830 (Methylmalonate-semialdehyde dehydrogenase (CoA acylating)); B6G06_06920 (Phosphate acetyltransferase); ackA (Acetate kinase); B6G06_06990 (Succinate dehydrogenase); sdhA (Succinate dehydrogenase flavoprotein subunit); B6G06_07000 (Cytochrome B); B6G06_07595 (Uncharacterized protein); B6G06_07875 (BPL/LPL catalytic domain-containing protein); B6G06_08330 (Oxidoreductase); B6G06_08335 (Uncharacterized protein); B6G06_08945 (3-ketoacyl-ACP reductase)
Citrate cycle (TCA cycle), and Valine, leucine and isoleucine biosynthesis: ilvD (Dihydroxy-acid dehydratase); B6G06_01490 (Citrate synthase); B6G06_01620 (Alpha-hydroxy-acid oxidizing enzyme); B6G06_01945 (Isocitrate dehydrogenase); B6G06_01980 (2-oxoglutarate dehydrogenase E1 component); sucC (Succinate--CoA ligase [ADP-forming] subunit beta); sucD (Succinate--CoA ligase [ADP-forming] subunit alpha); B6G06_02545 (NAD-dependent malic enzyme); B6G06_02600 (Acetolactate synthase); B6G06_02605 (Acetolactate synthase small subunit); ilvC (Ketol-acid reductoisomerase (NADP(+))); leuB (3-isopropylmalate dehydrogenase); B6G06_02625 (Branched chain amino acid aminotransferase); B6G06_02705 (Citramalate synthase); ldh (L-lactate dehydrogenase); leuC (3-isopropylmalate dehydratase large subunit); leuD (3-isopropylmalate dehydratase small subunit); B6G06_03840 (Pyruvate dehydrogenase E1 component); B6G06_03975 (Dihydrolipoamide acetyltransferase component of pyruvate dehydrogenase); B6G06_03980 (Dihydrolipoyl dehydrogenase); B6G06_04005 (Formate acetyltransferase); B6G06_04010 (Autonomous glycyl radical cofactor GrcA); B6G06_04015 (Pyruvate formate-lyase-activating enzyme); B6G06_05055 (Aconitate hydratase); leuA (2-isopropylmalate synthase); fumC (Fumarate hydratase class II); mdh (Malate dehydrogenase); B6G06_06550 (Acylphosphatase); B6G06_06920 (Phosphate acetyltransferase); ackA (Acetate kinase); B6G06_06990 (Succinate dehydrogenase); sdhA (Succinate dehydrogenase flavoprotein subunit); B6G06_07000 (Cytochrome B)
Citrate cycle (TCA cycle), and Taurine and hypotaurine metabolism: B6G06_01490 (Citrate synthase); B6G06_01945 (Isocitrate dehydrogenase); B6G06_01980 (2-oxoglutarate dehydrogenase E1 component); sucC (Succinate--CoA ligase [ADP-forming] subunit beta); sucD (Succinate--CoA ligase [ADP-forming] subunit alpha); B6G06_02545 (NAD-dependent malic enzyme); B6G06_03840 (Pyruvate dehydrogenase E1 component); B6G06_03975 (Dihydrolipoamide acetyltransferase component of pyruvate dehydrogenase); B6G06_03980 (Dihydrolipoyl dehydrogenase); B6G06_05055 (Aconitate hydratase); fumC (Fumarate hydratase class II); mdh (Malate dehydrogenase); B6G06_06550 (Acylphosphatase); B6G06_06920 (Phosphate acetyltransferase); ackA (Acetate kinase); B6G06_06990 (Succinate dehydrogenase); sdhA (Succinate dehydrogenase flavoprotein subunit); B6G06_07000 (Cytochrome B)
Citrate cycle (TCA cycle): B6G06_01490 (Citrate synthase); B6G06_01945 (Isocitrate dehydrogenase); B6G06_01980 (2-oxoglutarate dehydrogenase E1 component); sucC (Succinate--CoA ligase [ADP-forming] subunit beta); sucD (Succinate--CoA ligase [ADP-forming] subunit alpha); B6G06_02545 (NAD-dependent malic enzyme); B6G06_05055 (Aconitate hydratase); fumC (Fumarate hydratase class II); mdh (Malate dehydrogenase); B6G06_06990 (Succinate dehydrogenase); sdhA (Succinate dehydrogenase flavoprotein subunit); B6G06_07000 (Cytochrome B)
Citrate cycle (TCA cycle): B6G06_01980 (2-oxoglutarate dehydrogenase E1 component); sucC (Succinate--CoA ligase [ADP-forming] subunit beta); sucD (Succinate--CoA ligase [ADP-forming] subunit alpha); B6G06_06990 (Succinate dehydrogenase); sdhA (Succinate dehydrogenase flavoprotein subunit); B6G06_07000 (Cytochrome B)
Valine, leucine and isoleucine biosynthesis, and Glycine radical: ilvD (Dihydroxy-acid dehydratase); B6G06_01620 (Alpha-hydroxy-acid oxidizing enzyme); B6G06_02600 (Acetolactate synthase); B6G06_02605 (Acetolactate synthase small subunit); ilvC (Ketol-acid reductoisomerase (NADP(+))); leuB (3-isopropylmalate dehydrogenase); B6G06_02625 (Branched chain amino acid aminotransferase); B6G06_02705 (Citramalate synthase); ldh (L-lactate dehydrogenase); leuC (3-isopropylmalate dehydratase large subunit); leuD (3-isopropylmalate dehydratase small subunit); B6G06_04005 (Formate acetyltransferase); B6G06_04010 (Autonomous glycyl radical cofactor GrcA); B6G06_04015 (Pyruvate formate-lyase-activating enzyme); leuA (2-isopropylmalate synthase)
Valine, leucine and isoleucine biosynthesis: ilvD (Dihydroxy-acid dehydratase); B6G06_02600 (Acetolactate synthase); B6G06_02605 (Acetolactate synthase small subunit); ilvC (Ketol-acid reductoisomerase (NADP(+))); B6G06_02625 (Branched chain amino acid aminotransferase); B6G06_02705 (Citramalate synthase); leuA (2-isopropylmalate synthase)
Glycine radical, and Allosteric enzyme: B6G06_01620 (Alpha-hydroxy-acid oxidizing enzyme); ldh (L-lactate dehydrogenase); B6G06_04005 (Formate acetyltransferase); B6G06_04010 (Autonomous glycyl radical cofactor GrcA); B6G06_04015 (Pyruvate formate-lyase-activating enzyme)
Mixed, incl. Fatty acid metabolism, and Arginine and proline metabolism: B6G06_02405 (Long-chain fatty acid--CoA ligase); B6G06_02410 (Long-chain fatty acid--CoA ligase); proC (Pyrroline-5-carboxylate reductase); B6G06_02425 (Oxidoreductase); proB (Glutamate 5-kinase); proA (Gamma-glutamyl phosphate reductase); B6G06_03820 (Beta-ketoacyl-[acyl-carrier-protein] synthase II); B6G06_03825 (Acyl carrier protein); B6G06_04400 (Carboxylate--amine ligase); B6G06_04405 (Methylmalonyl-CoA carboxyltransferase); B6G06_04410 (Type I polyketide synthase); B6G06_04415 (Sodium/proline symporter); B6G06_04420 (4-phosphopantetheinyl transferase); B6G06_05275 (Enoyl-[acyl-carrier-protein] reductase [NADH]); B6G06_05330 (1-pyrroline-5-carboxylate dehydrogenase); B6G06_05740 (Long-chain fatty acid--CoA ligase); B6G06_05755 (NADPH oxidoreductase); B6G06_05895 (Na+/galactose cotransporter); B6G06_06830 (Methylmalonate-semialdehyde dehydrogenase (CoA acylating)); B6G06_07595 (Uncharacterized protein); B6G06_07875 (BPL/LPL catalytic domain-containing protein); B6G06_08330 (Oxidoreductase); B6G06_08335 (Uncharacterized protein); B6G06_08945 (3-ketoacyl-ACP reductase)
Fatty acid metabolism, and Fatty acid biosynthetic process: B6G06_02405 (Long-chain fatty acid--CoA ligase); B6G06_02410 (Long-chain fatty acid--CoA ligase); B6G06_03820 (Beta-ketoacyl-[acyl-carrier-protein] synthase II); B6G06_03825 (Acyl carrier protein); B6G06_04400 (Carboxylate--amine ligase); B6G06_04405 (Methylmalonyl-CoA carboxyltransferase); B6G06_04410 (Type I polyketide synthase); B6G06_04420 (4-phosphopantetheinyl transferase); B6G06_05275 (Enoyl-[acyl-carrier-protein] reductase [NADH]); B6G06_05740 (Long-chain fatty acid--CoA ligase); B6G06_07875 (BPL/LPL catalytic domain-containing protein); B6G06_08945 (3-ketoacyl-ACP reductase)
Fatty acid biosynthetic process: B6G06_03820 (Beta-ketoacyl-[acyl-carrier-protein] synthase II); B6G06_03825 (Acyl carrier protein); B6G06_04410 (Type I polyketide synthase); B6G06_04420 (4-phosphopantetheinyl transferase); B6G06_05275 (Enoyl-[acyl-carrier-protein] reductase [NADH]); B6G06_08945 (3-ketoacyl-ACP reductase)
Sodium:solute symporter family, and Steroid metabolic process: B6G06_02425 (Oxidoreductase); B6G06_04415 (Sodium/proline symporter); B6G06_05330 (1-pyrroline-5-carboxylate dehydrogenase); B6G06_05895 (Na+/galactose cotransporter); B6G06_07595 (Uncharacterized protein)
Periplasmic binding protein-like domain, and Helix_turn_helix gluconate operon transcriptional repressor: B6G06_00675 (Haloacid dehalogenase); B6G06_00680 (LacI family transcriptional regulator); B6G06_02215 (GntR family transcriptional regulator); B6G06_02225 (Transcriptional regulator); B6G06_02230 (Uncharacterized protein); B6G06_02585 (LacI family transcriptional regulator); B6G06_02780 (GntR family transcriptional regulator); B6G06_02820 (Integration host factor); B6G06_03770 (LacI family transcriptional regulator); B6G06_04525 (Uncharacterized protein); B6G06_04535 (Transcriptional regulator); B6G06_06870 (LacI family transcriptional regulator); B6G06_06875 (HTH lacI-type domain-containing protein); B6G06_06900 (LacI family transcriptional regulator); B6G06_08340 (GntR family transcriptional regulator); B6G06_08735 (Uncharacterized protein)
Periplasmic binding protein-like domain, and Cellular response to oxygen levels: B6G06_00675 (Haloacid dehalogenase); B6G06_00680 (LacI family transcriptional regulator); B6G06_02585 (LacI family transcriptional regulator); B6G06_02820 (Integration host factor); B6G06_03770 (LacI family transcriptional regulator); B6G06_04525 (Uncharacterized protein); B6G06_04535 (Transcriptional regulator); B6G06_06870 (LacI family transcriptional regulator); B6G06_06875 (HTH lacI-type domain-containing protein); B6G06_06900 (LacI family transcriptional regulator); B6G06_08735 (Uncharacterized protein)
Periplasmic binding protein-like domain: B6G06_02585 (LacI family transcriptional regulator); B6G06_03770 (LacI family transcriptional regulator); B6G06_06870 (LacI family transcriptional regulator); B6G06_06875 (HTH lacI-type domain-containing protein); B6G06_06900 (LacI family transcriptional regulator)
This entry represents the C-terminal ligand binding domain of many members of the GntR family. This domain probably binds to a range of effector molecules that regulate the transcription of genes through the action of the N-terminal DNA-binding ..., and The UbiC transcription regulator-associated (UTRA) domain is a conserved ligand-binding domain that has a similar fold to PUBMED:12757941. It is believed to modulate activity of bacterial transcription factors in response to binding small molecules.: B6G06_02215 (GntR family transcriptional regulator); B6G06_02225 (Transcriptional regulator); B6G06_02230 (Uncharacterized protein); B6G06_02780 (GntR family transcriptional regulator); B6G06_08340 (GntR family transcriptional regulator)
Mixed, incl. Nicotinate and nicotinamide metabolism, and Cellular modified amino acid biosynthetic process: B6G06_00490 (Nucleoside hydrolase); B6G06_00495 (Nucleoside transporter); rihB (Ribonucleoside hydrolase); B6G06_00570 (Purine-nucleoside phosphorylase); nadE (Glutamine-dependent NAD(+) synthetase); B6G06_01540 (D-alanyl-D-alanine carboxypeptidase/D-alanyl-D-alanine-endopeptidase); B6G06_01545 (Uncharacterized protein); folE (GTP cyclohydrolase 1); B6G06_01565 (Dihydropteroate synthase); B6G06_01570 (7,8-dihydroneopterin aldolase); B6G06_01575 (Uncharacterized protein); B6G06_01580 (bPH_2 domain-containing protein); B6G06_01585 (Uncharacterized protein); B6G06_01590 (Oxidoreductase); panC (Pantothenate synthetase); panD (Aspartate 1-decarboxylase alpha chain); B6G06_01605 (Uncharacterized protein); B6G06_01860 (Adenosine deaminase); B6G06_02840 (Nicotinate phosphoribosyltransferase); B6G06_02845 (ATP-dependent Clp protease adapter ClpS); B6G06_02850 (DUF2017 domain-containing protein); murI (Glutamate racemase); B6G06_02860 (MBL fold metallo-hydrolase); B6G06_02865 (Uncharacterized protein); B6G06_02870 (dITP/XTP pyrophosphatase); nadD (Probable nicotinate-nucleotide adenylyltransferase); nadK (NAD kinase); panB (3-methyl-2-oxobutanoate hydroxymethyltransferase); B6G06_04425 (Nicotinamidase); B6G06_06190 (NUDIX hydrolase); B6G06_07045 (NAD(P) transhydrogenase subunit alpha); pntB (NAD(P) transhydrogenase subunit beta)
